# Efferocytosis - Citrobacter braakii
KEGG pathway cbra04148
Organism: Citrobacter braakii (Prokaryotes > Bacteria > Enterobacteria > Citrobacter)
Derived from the reference map by orthology, which does not show that the pathway is active here.
Class: Cellular Processes > Transport and catabolism

## Genes
speF (A6J81_09650): ornithine decarboxylase SpeF [K01581; EC 4.1.1.17]
A6J81_21220: ornithine decarboxylase [K01581; EC 4.1.1.17]
petA (A6J81_07765): ubiquinol-cytochrome c reductase iron-sulfur subunit [K00411; EC 7.1.1.8]
